One subsystem of Limnobacter_thiooxidans (zimmermann-kogadeeva-group/Practical_Metabolic_modelling), a genome-scale metabolic model of Limnobacter thiooxidans: 4 reactions and 5 genes.
The model file names no subsystems; reactions are grouped by the subsystem or pathway that their identifiers have in BiGG, VMH, KEGG or MetaCyc, so a group may be only a fragment of its pathway.

- Dodecanoyl-ACP (n-C12:0ACP) + 2 H+ + Malonyl-[acyl-carrier protein] + Nicotinamide adenine dinucleotide phosphate - reduced -> Acyl carrier protein + CO2 + H2O + Nicotinamide adenine dinucleotide phosphate + Cis-tetradec-7-enoyl-[acyl-carrier protein] (n-C14:1) in the cytosol. Fatty acid biosynthesis (n-C14:1), encoded by (contig_1_1885 and contig_1_2786) or (contig_1_1194 and contig_1_1885 and contig_1_2786).
- Acetyl-CoA + 23 H+ + 8 Malonyl CoA + 16 Nicotinamide adenine dinucleotide phosphate - reduced -> 8 CO2 + 9 Coenzyme A + 7 H2O + 16 Nicotinamide adenine dinucleotide phosphate + Octadecanoate (n-C18:0) in the cytosol. B-ketoacyl synthetase (octadecanoate) (EC 2.3.1.41), encoded by (contig_1_1697 and contig_1_2786) or (contig_1_1411 and contig_1_1697 and contig_1_2786).
- Acetyl-CoA + 22 H+ + 8 Malonyl CoA + 15 Nicotinamide adenine dinucleotide phosphate - reduced -> 8 CO2 + 9 Coenzyme A + 7 H2O + 15 Nicotinamide adenine dinucleotide phosphate + Octadecenoate (n-C18:1) in the cytosol. B-ketoacyl synthetase (n-C18:1), encoded by (contig_1_1697 and contig_1_2786) or (contig_1_1411 and contig_1_1697 and contig_1_2786).
- Acetyl-CoA + 19 H+ + 7 Malonyl CoA + 13 Nicotinamide adenine dinucleotide phosphate - reduced -> 7 CO2 + 8 Coenzyme A + 6 H2O + Hexadecenoate (n-C16:1) + 13 Nicotinamide adenine dinucleotide phosphate in the cytosol. B-ketoacyl synthetase (n-C16:1), encoded by (contig_1_1697 and contig_1_2786) or (contig_1_1411 and contig_1_1697 and contig_1_2786).

Genes: contig_1_1885, contig_1_2786, contig_1_1194, contig_1_1697, contig_1_1411

Subsystem: Fatty acid synthesis